Nitrate reduction (assimilation) in Vreelandella maris

Class: Nitrogen metabolism. Proteins placed by automatic annotation (unreviewed entries).

Other members. Genes: nirB (HUO07_19705, A0A7Y6VAD6)
